Pyruvate metabolism in Blautia wexlerae ERR1022296
Subsystem of AGORA2 Blautia wexlerae ERR1022296, a genome-scale metabolic model of Blautia wexlerae ERR1022296, version 2.01. It holds 20 reactions and 24 genes.

1. aldehyde dehydrogenase (aminoacetaldehyde, nad[c]) (AACGLYDH), EC 1.2.1.3
   Aminoacetaldehyde + H2O + NAD+ ⇌ Glycine + 2 H+ + NADH  (cytosol)
   Genes: ERR1022296.contigs.RAST.CDS.3395

2. acetaldehyde dehydrogenase (acetylating) (ACALD), EC 1.2.1.10
   Acetaldehyde + CoA + NAD+ ⇌ Acetyl-CoA + H+ + NADH  (cytosol)
   Genes: ERR1022296.contigs.RAST.CDS.1447

3. Acetyl-CoA:carbon-dioxide ligase (ADP-forming) (ACCOACL), EC 6.4.1.2
   Acetyl-CoA + Carboxybiotin-carboxyl-carrier protein → Holocarboxylase (biotin covalent bound to Lys residue of apoC) + Malonyl-CoA  (cytosol)
   Genes: ERR1022296.contigs.RAST.CDS.2696 and (ERR1022296.contigs.RAST.CDS.2346 or ERR1022296.contigs.RAST.CDS.2696)

4. Pyruvate-flavodoxin oxidoreductase (EC 1.2.7.-) (POR4), EC 1.2.7.1
   Acetyl-CoA + CO2 + Reduced ferredoxin ⇌ CoA + Oxidized ferredoxin + H+ + Pyruvate  (cytosol)
   Genes: ERR1022296.contigs.RAST.CDS.402

5. D-Lactate Dehydrogenase (LDH_D), EC 1.1.1.28
   D-lactate + NAD+ ⇌ H+ + NADH + Pyruvate  (cytosol)
   Genes: ERR1022296.contigs.RAST.CDS.1827

6. pyruvate formate lyase (PFL), EC 2.3.1.54
   CoA + Pyruvate → Acetyl-CoA + Formate  (cytosol)
   Genes: (ERR1022296.contigs.RAST.CDS.874 or ERR1022296.contigs.RAST.CDS.1368 or ERR1022296.contigs.RAST.CDS.3436) or (ERR1022296.contigs.RAST.CDS.3435 or ERR1022296.contigs.RAST.CDS.875)

7. phosphotransacetylase (PTAr), EC 2.3.1.8
   Acetyl-CoA + phosphate ⇌ Acetyl phosphate + CoA  (cytosol)
   Genes: ERR1022296.contigs.RAST.CDS.2965

8. acetate kinase (ACKr), EC 2.7.2.1
   Acetate + ATP ⇌ Acetyl phosphate + ADP  (cytosol)
   Genes: ERR1022296.contigs.RAST.CDS.2966

9. acylphosphatase (2) (ACYP_2), EC 3.6.1.7
   Acetyl phosphate + H2O → Acetate + H+ + phosphate  (cytosol)
   Genes: ERR1022296.contigs.RAST.CDS.230

10. alcohol dehydrogenase (glycerol) (ALCD19), EC 1.1.1.1
   D-Glyceraldehyde + H+ + NADH ⇌ Glycerol + NAD+  (cytosol)
   Genes: ERR1022296.contigs.RAST.CDS.1376 or ERR1022296.contigs.RAST.CDS.3394 or ERR1022296.contigs.RAST.CDS.1447 or ERR1022296.contigs.RAST.CDS.1914

11. alcohol dehydrogenase (butanol) (ALCD4), EC 1.1.1.-
   butanol + NAD+ ⇌ Butanal + H+ + NADH  (cytosol)
   Genes: unknown gene and ERR1022296.contigs.RAST.CDS.1128

12. L-Lactate dehydrogenase, irreversible (L_LACD)
   2 Ferricytochrome c + L-lactate → 2 Ferrocytochrome C + 2 H+ + Pyruvate  (cytosol)
   Genes: ERR1022296.contigs.RAST.CDS.2847

13. L-Lactate dehydrogenase (ubiquinone) (L_LACD2), EC 1.1.2.3
   L-lactate + Ubiquinone-8 → Pyruvate + Ubiquinol-8  (cytosol)
   Genes: ERR1022296.contigs.RAST.CDS.2847

14. L-Lactate dehydrogenase (menaquinone) (L_LACD3), EC 1.1.2.3
   L-lactate + Menaquinone 8 → Menaquinol 8 + Pyruvate  (cytosol)
   Genes: ERR1022296.contigs.RAST.CDS.2847

15. Malic Enzyme (NADP) (ME2), EC 1.1.1.40
   L-malate + NADP+ → CO2 + NADPH + Pyruvate  (cytosol)
   Genes: ERR1022296.contigs.RAST.CDS.1022

16. Methylglyoxal Synthase (MGSA), EC 4.2.3.3
   Dihydroxyacetone phosphate → methylglyoxal + phosphate  (cytosol)
   Genes: ERR1022296.contigs.RAST.CDS.369

17. Lactoylglutathione Lyase (LGTHL), EC 4.4.1.5
   Reduced glutathione + methylglyoxal → (R)-S-lactoylglutathionate(1-)  (cytosol)
   Genes: ERR1022296.contigs.RAST.CDS.2862

18. Hydroxyacylglutathione Hydrolase (GLYOX), EC 3.1.2.6
   H2O + (R)-S-lactoylglutathionate(1-) → Reduced glutathione + H+ + D-lactate  (cytosol)
   Genes: ERR1022296.contigs.RAST.CDS.306 or ERR1022296.contigs.RAST.CDS.653

19. D-Lactate dehydrogenase irreversible (D_LACD), EC 1.1.2.4, 1.1.2.5
   2 Ferricytochrome c + D-lactate → 2 Ferrocytochrome C + 2 H+ + Pyruvate  (cytosol)
   Genes: ERR1022296.contigs.RAST.CDS.1827

20. D-lactate dehydrogenase (LDH_D2), EC 1.1.2.4
   D-lactate + Ubiquinone-8 → Pyruvate + Ubiquinol-8  (cytosol)
   Genes: ERR1022296.contigs.RAST.CDS.1827

Genes: ERR1022296.contigs.RAST.CDS.3395, ERR1022296.contigs.RAST.CDS.1447, ERR1022296.contigs.RAST.CDS.2696, ERR1022296.contigs.RAST.CDS.2346, ERR1022296.contigs.RAST.CDS.2966, ERR1022296.contigs.RAST.CDS.230, ERR1022296.contigs.RAST.CDS.1376, ERR1022296.contigs.RAST.CDS.3394, ERR1022296.contigs.RAST.CDS.1914, ERR1022296.contigs.RAST.CDS.1128, ERR1022296.contigs.RAST.CDS.1827, ERR1022296.contigs.RAST.CDS.306, ERR1022296.contigs.RAST.CDS.653, ERR1022296.contigs.RAST.CDS.2862, ERR1022296.contigs.RAST.CDS.2847, ERR1022296.contigs.RAST.CDS.1022, ERR1022296.contigs.RAST.CDS.369, ERR1022296.contigs.RAST.CDS.874, ERR1022296.contigs.RAST.CDS.1368, ERR1022296.contigs.RAST.CDS.3436, ERR1022296.contigs.RAST.CDS.3435, ERR1022296.contigs.RAST.CDS.875, ERR1022296.contigs.RAST.CDS.402, ERR1022296.contigs.RAST.CDS.2965